# Amino acid metabolism > amino acid racemization

Organism: Brassica oleracea
Source: MapMan bin assignment (PLAZA 5.0)

Amino acid metabolism > amino acid racemization > PLP-dependent serine racemase (1):
BolC2t10183H

Amino acid metabolism > amino acid racemization > PLP-independent amino acid racemase (4):
BolC2t09980H, BolC3t16039H, BolC4t28098H, BolC5t28955H

Identifier: 4.3
Parent bin: Amino acid metabolism
Child terms with annotated genes: Amino acid metabolism > amino acid racemization > PLP-dependent serine racemase (1); Amino acid metabolism > amino acid racemization > PLP-independent amino acid racemase (4)
